Purine nucleoside salvage in Blastobotrys ciferrii

Class: Purine metabolism. Proteins placed by automatic annotation (unreviewed entries).

Other members. Genes: TRICI_006560 (A0A642UGI3)
